Peptidoglycan biosynthesis in Streptomyces sviceus ATCC 29083

Class: Cell wall biogenesis. Proteins placed by automatic annotation (unreviewed entries).

Member: D-alanine--D-alanine ligase (EC 6.3.2.4). Genes: ddl (SSEG_00476, B5HM41), ddl (SSEG_10121, B5I695)
  2 D-alanine + ATP = D-alanyl-D-alanine + ADP + phosphate + H(+) [RHEA:11224]
Member: UDP-N-acetylmuramate dehydrogenase (EC 1.3.1.98). Genes: murB (SSEG_01540, B5HQ55)
  UDP-N-acetyl-alpha-D-muramate + NADP(+) = UDP-N-acetyl-3-O-(1-carboxyvinyl)-alpha-D-glucosamine + NADPH + H(+) [RHEA:12248]
Member: UDP-N-acetylmuramoyl-L-alanine--D-glutamate ligase (EC 6.3.2.9). Genes: murD (SSEG_10002, B5I4L0)
  UDP-N-acetyl-alpha-D-muramoyl-L-alanine + D-glutamate + ATP = UDP-N-acetyl-alpha-D-muramoyl-L-alanyl-D-glutamate + ADP + phosphate + H(+) [RHEA:16429]
Member: UDP-N-acetylglucosamine 1-carboxyvinyltransferase (EC 2.5.1.7). Genes: murA (SSEG_01132, B5HNZ7)
  phosphoenolpyruvate + UDP-N-acetyl-alpha-D-glucosamine = UDP-N-acetyl-3-O-(1-carboxyvinyl)-alpha-D-glucosamine + phosphate [RHEA:18681]
Member: UDP-N-acetylmuramate--L-alanine ligase (EC 6.3.2.8). Genes: murC (SSEG_08101, B5I8T2)
  UDP-N-acetyl-alpha-D-muramate + L-alanine + ATP = UDP-N-acetyl-alpha-D-muramoyl-L-alanine + ADP + phosphate + H(+) [RHEA:23372]
Member: UDP-N-acetylmuramoyl-L-alanyl-D-glutamate--2,6-diaminopimelate ligase (EC 6.3.2.13). Genes: murE (SSEG_06592, B5I4K7)
  UDP-N-acetyl-alpha-D-muramoyl-L-alanyl-D-glutamate + meso-2,6-diaminopimelate + ATP = UDP-N-acetyl-alpha-D-muramoyl-L-alanyl-gamma-D-glutamyl-meso-2,6-diaminopimelate + ADP + phosphate + H(+) [RHEA:23676]
Member: UDP-N-acetylmuramoyl-tripeptide--D-alanyl-D-alanine ligase (EC 6.3.2.10). Genes: murF (SSEG_06593, B5I4K8), murF (SSEG_07178, B5I693)
  D-alanyl-D-alanine + UDP-N-acetyl-alpha-D-muramoyl-L-alanyl-gamma-D-glutamyl-meso-2,6-diaminopimelate + ATP = UDP-N-acetyl-alpha-D-muramoyl-L-alanyl-gamma-D-glutamyl-meso-2,6-diaminopimeloyl-D-alanyl-D-alanine + ADP + phosphate + H(+) [RHEA:28374]
Member: phospho-N-acetylmuramoyl-pentapeptide-transferase (EC 2.7.8.13). Genes: mraY (SSEG_10001, B5I4K9)
  UDP-N-acetyl-alpha-D-muramoyl-L-alanyl-gamma-D-glutamyl-meso-2,6-diaminopimeloyl-D-alanyl-D-alanine + di-trans,octa-cis-undecaprenyl phosphate = di-trans,octa-cis-undecaprenyl diphospho-N-acetyl-alpha-D-muramoyl-L-alanyl-D-glutamyl-meso-2,6-diaminopimeloyl-D-alanyl-D-alanine + UMP [RHEA:28386]
Member: undecaprenyldiphospho-muramoylpentapeptide beta-N-acetylglucosaminyltransferase (EC 2.4.1.227). Genes: murG (SSEG_06597, B5I4L2)
  di-trans,octa-cis-undecaprenyl diphospho-N-acetyl-alpha-D-muramoyl-L-alanyl-D-glutamyl-meso-2,6-diaminopimeloyl-D-alanyl-D-alanine + UDP-N-acetyl-alpha-D-glucosamine = di-trans,octa-cis-undecaprenyl diphospho-[N-acetyl-alpha-D-glucosaminyl-(1->4)]-N-acetyl-alpha-D-muramoyl-L-alanyl-D-glutamyl-meso-2,6-diaminopimeloyl-D-alanyl-D-alanine + UDP + H(+) [RHEA:31227]
Member: lipid II isoglutaminyl synthase (glutamine-hydrolyzing) (EC 6.3.5.13); glutaminase (EC 3.5.1.2). Genes: gatD (SSEG_08195, B5I960)
  beta-D-GlcNAc-(1->4)-Mur2Ac(oyl-L-Ala-gamma-D-Glu-L-Lys-D-Ala-D-Ala)-di-trans,octa-cis-undecaprenyl diphosphate + L-glutamine + ATP + H2O = beta-D-GlcNAc-(1->4)-Mur2Ac(oyl-L-Ala-D-isoglutaminyl-L-Lys-D-Ala-D-Ala)-di-trans,octa-cis-undecaprenyl diphosphate + L-glutamate + ADP + phosphate + H(+) [RHEA:57928]
  L-glutamine + H2O = L-glutamate + NH4(+) [RHEA:15889]
Member: lipid II isoglutaminyl synthase (glutamine-hydrolyzing) (EC 6.3.5.13). Genes: murT (SSEG_08194, B5I959)
  beta-D-GlcNAc-(1->4)-Mur2Ac(oyl-L-Ala-gamma-D-Glu-L-Lys-D-Ala-D-Ala)-di-trans,octa-cis-undecaprenyl diphosphate + L-glutamine + ATP + H2O = beta-D-GlcNAc-(1->4)-Mur2Ac(oyl-L-Ala-D-isoglutaminyl-L-Lys-D-Ala-D-Ala)-di-trans,octa-cis-undecaprenyl diphosphate + L-glutamate + ADP + phosphate + H(+) [RHEA:57928]
  beta-D-GlcNAc-(1->4)-Mur2Ac(oyl-L-Ala-gamma-D-O-P-Glu-L-Lys-D-Ala-D-Ala)-di-trans,octa-cis-undecaprenyl diphosphate + NH4(+) = beta-D-GlcNAc-(1->4)-Mur2Ac(oyl-L-Ala-D-isoglutaminyl-L-Lys-D-Ala-D-Ala)-di-trans,octa-cis-undecaprenyl diphosphate + phosphate + H(+) [RHEA:57932]
  beta-D-GlcNAc-(1->4)-Mur2Ac(oyl-L-Ala-gamma-D-Glu-L-Lys-D-Ala-D-Ala)-di-trans,octa-cis-undecaprenyl diphosphate + ATP = beta-D-GlcNAc-(1->4)-Mur2Ac(oyl-L-Ala-gamma-D-O-P-Glu-L-Lys-D-Ala-D-Ala)-di-trans,octa-cis-undecaprenyl diphosphate + ADP [RHEA:59488]
Other members. Genes: SSEG_00059 (B5HKX4), SSEG_00591 (B5HMF6), SSEG_08408 (B5HMF7), SSEG_02355 (B5HSH0), SSEG_03302 (B5HV67), SSEG_04876 (B5HZY5), SSEG_05979 (B5I278), SSEG_06316 (B5I3S1), SSEG_07467 (B5I732)
